Protoheme biosynthesis in Actinosynnema mirum DSM 43827

Class: Porphyrin-containing compound metabolism. Proteins placed by automatic annotation (unreviewed entries).

Member: coproporphyrinogen III oxidase (coproporphyrin-forming) (EC 1.3.3.15). Genes: Amir_1553 (C6WBD5)
  coproporphyrinogen III + 3 O2 = coproporphyrin III + 3 H2O2 [RHEA:43436]
Member: coproporphyrin ferrochelatase (EC 4.99.1.9). Genes: cpfC (Amir_2182, C6WI84)
  Fe-coproporphyrin III + 2 H(+) = coproporphyrin III + Fe(2+) [RHEA:49572]
